Lipid metabolism > sphingolipid biosynthesis > delta-8 sphingolipid desaturase (SLD)
Asparagus officinalis, MapMan bin assignment (PLAZA 5.0)

Identifier: 5.4.10
Parent bin: Lipid metabolism > sphingolipid biosynthesis

Genes assigned to this bin (2):
- evm.TU.AsparagusV1_05.1799.V1.1
- evm.TU.AsparagusV1_Unassigned.903.V1.1
